A KEGG organism pathway
Organism: Williamsoniiplasma somnilux (Prokaryotes > Bacteria > Mycoplasmatota > Williamsoniiplasma)
Genes are placed on KEGG's reference pathway by orthology. The organism may not use every step.

Reactions:
  Propanoyl phosphate <=> Propanoyl-CoA. Propanoyl-CoA + Orthophosphate <=> Propanoyl phosphate + CoA (R00921, EC 2.3.1.8). Catalysed by phosphate acetyltransferase: eutD (ESOMN_v1c05470).
  Enzyme N6-(dihydrolipoyl)lysine => Enzyme N6-(lipoyl)lysine. Enzyme N6-(dihydrolipoyl)lysine + NAD+ <=> Enzyme N6-(lipoyl)lysine + NADH + H+ (R07618, EC 1.8.1.4). Catalysed by dihydrolipoyl dehydrogenase: pdhD (ESOMN_v1c05480).
  Propanoate <=> Propanoyl phosphate. ATP + Propanoate <=> ADP + Propanoyl phosphate (R01353, EC 2.7.2.1). Catalysed by acetate kinase: ackA (ESOMN_v1c05460).
  2-Hydroxybutanoic acid <=> 2-Oxobutanoate. 2-Hydroxybutanoic acid + NAD+ <=> 2-Oxobutanoate + NADH + H+ (R01000, EC 1.1.1.27). Catalysed by L-lactate dehydrogenase: ldh (ESOMN_v1c03560).

The pathway described above: Propanoate metabolism - Williamsoniiplasma somnilux
KEGG pathway esx00640
Class: Metabolism > Carbohydrate metabolism
